One subsystem of Gut microbiome atlas model msp_1069, a genome-scale metabolic model of unclassified Clostridiales 2 (metagenomic species pangenome msp_1069): 20 reactions.
The model file names no subsystems; reactions are grouped by the subsystem or pathway that their identifiers have in BiGG, VMH, KEGG or MetaCyc, so a group may be only a fragment of its pathway.

- NADP + 1,2-Dihydronaphthalene-1,2-diol => NADPH + H+ + 1,2-Naphthalenediol in the cytosol. 1,2-Dihydronaphthalene-1,2-diol dehydrogenase (EC 1.3.1.20), no gene assigned.
- S-(2,2-Dichloro-1-hydroxy)ethyl glutathione => GSH + 2,2-Dichloroacetaldehyde in the cytosol. 2,2-Dichloroacetaldehyde:glutathione R-transferase (EC 2.5.1.18), no gene assigned.
- GSH + (1R,2S)-Naphthalene epoxide => (1R)-Hydroxy-(2R)-glutathionyl-1,2-dihydronaphthalene in the cytosol. RX:glutathione R-transferase (EC 2.5.1.18), no gene assigned.
- GSH + (1S,2R)-Naphthalene epoxide => (1R)-Glutathionyl-(2R)-hydroxy-1,2-dihydronaphthalene in the cytosol. RX:glutathione R-transferase (EC 2.5.1.18), no gene assigned.
- GSH + (1S,2R)-Naphthalene epoxide => (1S)-Hydroxy-(2S)-glutathionyl-1,2-dihydronaphthalene in the cytosol. RX:glutathione R-transferase (EC 2.5.1.18), no gene assigned.
- GSH + 1-Nitronaphthalene-7,8-oxide => 1-Nitro-7-hydroxy-8-glutathionyl-7,8-dihydronaphthalene in the cytosol. 1-Nitronaphthalene-7,8-oxide:glutathione R-transferase (EC 2.5.1.18), no gene assigned.
- GSH + 1-Nitronaphthalene-7,8-oxide => 1-Nitro-7-glutathionyl-8-hydroxy-7,8-dihydronaphthalene in the cytosol. 1-Nitronaphthalene-7,8-oxide:glutathione R-transferase (EC 2.5.1.18), no gene assigned.
- GSH + 1-Nitronaphthalene-5,6-oxide => 1-Nitro-5-hydroxy-6-glutathionyl-5,6-dihydronaphthalene in the cytosol. 1-Nitronaphthalene-5,6-oxide:glutathione R-transferase (EC 2.5.1.18), no gene assigned.
- GSH + 1-Nitronaphthalene-5,6-oxide => 1-Nitro-5-glutathionyl-6-hydroxy-5,6-dihydronaphthalene in the cytosol. 1-Nitronaphthalene-5,6-oxide:glutathione R-transferase (EC 2.5.1.18), no gene assigned.
- GSH + Bromobenzene-3,4-oxide <=> 3,4-Dihydro-3-hydroxy-4-S-glutathionyl bromobenzene in the cytosol. Bromobenzene-3,4-oxide:glutathione R-transferase (EC 2.5.1.18), no gene assigned.
- GSH + Bromobenzene-2,3-oxide <=> 2,3-Dihydro-2-S-glutathionyl-3-hydroxy bromobenzene in the cytosol. Bromobenzene-2,3-oxide:glutathione R-transferase (EC 2.5.1.18), no gene assigned.
- GSH + Benzo[a]pyrene-4,5-oxide => 4,5-Dihydro-4-hydroxy-5-S-glutathionyl-benzo[a]pyrene in the cytosol. Benzo[a]pyrene-4,5-oxide:glutathione R-transferase (EC 2.5.1.18), no gene assigned.
- GSH + Benzo[a]pyrene-7,8-diol <=> H2O + 7,8-Dihydro-7-hydroxy-8-S-glutathionyl-benzo[a]pyrene in the cytosol. Benzo[a]pyrene-7,8-diol:glutathione R-transferase (EC 2.5.1.18), no gene assigned.
- GSH + 2,2-Dichlorooxirane <=> H+ + Cl- + 2-(S-Glutathionyl)acetyl chloride in the cytosol. 1,1-Dichloroethylene epoxide:glutathione R-transferase (EC 2.5.1.18), no gene assigned.
- GSH + Chloroacetyl chloride <=> H+ + Cl- + S-(2-Chloroacetyl)glutathione in the cytosol. Chloroacetyl chloride:glutathione R-transferase (EC 2.5.1.18), no gene assigned.
- GSH + TCE <=> H+ + Cl- + DCVG in the cytosol. Trichloroethene:glutathione R-transferase (EC 2.5.1.18), no gene assigned.
- GSH + 2-(S-Glutathionyl)acetyl chloride <=> H+ + Cl- + 2-(S-Glutathionyl)acetyl glutathione in the cytosol. 2-(S-Glutathionyl)acetyl chloride:glutathione R-transferase (EC 2.5.1.18), no gene assigned.
- GSH + 1,2-Dibromoethane <=> H+ + 2 HBr + Glutathione episulfonium ion in the cytosol. 1,2-Dibromoethane:glutathione R-transferase (EC 2.5.1.18), no gene assigned.
- GSH + 2-Bromoacetaldehyde <=> H+ + HBr + S-(Formylmethyl)glutathione in the cytosol. 2-Bromoacetaldehyde:glutathione R-transferase (EC 2.5.1.18), no gene assigned.
- NADH + H+ + Chloral hydrate => H2O + NAD + Trichloroethanol in the cytosol. Trichloroethanol:NAD+ oxidoreductase (EC 1.1.1.1), no gene assigned.

Subsystem: Metabolism of xenobiotics by cytochrome P450